Alpha-ribazole biosynthesis in Flavobacterium terrae

Class: Nucleoside biosynthesis. Proteins placed by automatic annotation (unreviewed entries).

Sub-pathway: alpha-ribazole from 5,6-dimethylbenzimidazole
Step 1 of 2: nicotinate-nucleotide--dimethylbenzimidazole phosphoribosyltransferase (EC 2.4.2.21). Genes: cobT (SAMN05444363_2252, A0A1M6FMW5)
  5,6-dimethylbenzimidazole + nicotinate beta-D-ribonucleotide = alpha-ribazole 5'-phosphate + nicotinate + H(+) [RHEA:11196]
